Protein glycosylation in Wallemia hederae

Class: Protein modification. Proteins placed by automatic annotation (unreviewed entries).

Member: UDP-N-acetylglucosamine--dolichyl-phosphate N-acetylglucosaminephosphotransferase (EC 2.7.8.15). Genes: E3P99_01475 (A0A4T0FQ25)
  a di-trans,poly-cis-dolichyl phosphate + UDP-N-acetyl-alpha-D-glucosamine = an N-acetyl-alpha-D-glucosaminyl-diphospho-di-trans,poly-cis-dolichol + UMP [RHEA:13289]
Member: dolichyl-phosphate-mannose--protein mannosyltransferase (EC 2.4.1.109). Genes: E3P99_01636 (A0A4T0FTP2), E3P99_00335 (A0A4T0FX01)
  a di-trans,poly-cis-dolichyl beta-D-mannosyl phosphate + L-seryl-[protein] = 3-O-(alpha-D-mannosyl)-L-seryl-[protein] + a di-trans,poly-cis-dolichyl phosphate + H(+) [RHEA:17377]
  a di-trans,poly-cis-dolichyl beta-D-mannosyl phosphate + L-threonyl-[protein] = 3-O-(alpha-D-mannosyl)-L-threonyl-[protein] + a di-trans,poly-cis-dolichyl phosphate + H(+) [RHEA:53396]
Member: dolichyl-phosphate beta-D-mannosyltransferase (EC 2.4.1.83). Genes: E3P99_02717 (A0A4T0FJ32)
  a di-trans,poly-cis-dolichyl phosphate + GDP-alpha-D-mannose = a di-trans,poly-cis-dolichyl beta-D-mannosyl phosphate + GDP [RHEA:21184]
Member: dolichyl-diphosphooligosaccharide--protein glycotransferase (EC 2.4.99.18). Genes: E3P99_03330 (A0A4T0FGY0)
  a di-trans,poly-cis-dolichyl diphosphooligosaccharide + L-asparaginyl-[protein] = N(4)-(oligosaccharide-(1->4)-N-acetyl-beta-D-glucosaminyl-(1->4)-N-acetyl-beta-D-glucosaminyl)-L-asparaginyl-[protein] + a di-trans,poly-cis-dolichyl diphosphate + H(+) [RHEA:22980]
Member: GDP-Man:Man2GlcNAc2-PP-dolichol alpha-1,6-mannosyltransferase (EC 2.4.1.257); GDP-Man:Man1GlcNAc2-PP-dolichol alpha-1,3-mannosyltransferase (EC 2.4.1.132). Genes: E3P99_01533 (A0A4T0FSC6)
  an alpha-D-Man-(1->3)-beta-D-Man-(1->4)-beta-D-GlcNAc-(1->4)-alpha-D-GlcNAc-diphospho-di-trans,poly-cis-dolichol + GDP-alpha-D-mannose = an alpha-D-Man-(1->3)-[alpha-D-Man-(1->6)]-beta-D-Man-(1->4)-beta-D-GlcNAc-(1->4)-alpha-D-GlcNAc-diphospho-di-trans,poly-cis-dolichol + GDP + H(+) [RHEA:29519]
  a beta-D-Man-(1->4)-beta-D-GlcNAc-(1->4)-alpha-D-GlcNAc-diphospho-di-trans,poly-cis-dolichol + GDP-alpha-D-mannose = an alpha-D-Man-(1->3)-beta-D-Man-(1->4)-beta-D-GlcNAc-(1->4)-alpha-D-GlcNAc-diphospho-di-trans,poly-cis-dolichol + GDP + H(+) [RHEA:29515]
Member: GDP-Man:Man3GlcNAc2-PP-dolichol alpha-1,2-mannosyltransferase (EC 2.4.1.131). Genes: E3P99_03621 (A0A4T0FFC0)
  an alpha-D-Man-(1->3)-[alpha-D-Man-(1->6)]-beta-D-Man-(1->4)-beta-D-GlcNAc-(1->4)-alpha-D-GlcNAc-diphospho-di-trans,poly-cis-dolichol + 2 GDP-alpha-D-mannose = an alpha-D-Man-(1->2)-alpha-D-Man-(1->2)-alpha-D-Man-(1->3)-[alpha-D-Man-(1->6)]-beta-D-Man-(1->4)-beta-D-GlcNAc-(1->4)-alpha-D-GlcNAc-diphospho-di-trans,poly-cis-dolichol + 2 GDP + 2 H(+) [RHEA:29523]
Member: dolichyl-P-Man:Man5GlcNAc2-PP-dolichol alpha-1,3-mannosyltransferase (EC 2.4.1.258). Genes: E3P99_03527 (A0A4T0FFX3)
  an alpha-D-Man-(1->2)-alpha-D-Man-(1->2)-alpha-D-Man-(1->3)-[alpha-D-Man-(1->6)]-beta-D-Man-(1->4)-beta-D-GlcNAc-(1->4)-alpha-D-GlcNAc-diphospho-di-trans,poly-cis-dolichol + a di-trans,poly-cis-dolichyl beta-D-mannosyl phosphate = an alpha-D-Man-(1->2)-alpha-D-Man-(1->2)-alpha-D-Man-(1->3)-[alpha-D-Man-(1->3)-alpha-D-Man-(1->6)]-beta-D-Man-(1->4)-beta-D-GlcNAc-(1->4)-alpha-D-GlcNAc-diphospho-di-trans,poly-cis-dolichol + a di-trans,poly-cis-dolichyl phosphate + H(+) [RHEA:29527]
Member: dolichyl-P-Man:Man7GlcNAc2-PP-dolichol alpha-1,6-mannosyltransferase (EC 2.4.1.260). Genes: E3P99_01267 (A0A4V4LTN5)
  an alpha-D-Man-(1->2)-alpha-D-Man-(1->2)-alpha-D-Man-(1->3)-[alpha-D-Man-(1->2)-alpha-D-Man-(1->3)-alpha-D-Man-(1->6)]-beta-D-Man-(1->4)-beta-D-GlcNAc-(1->4)-alpha-D-GlcNAc-diphospho-di-trans,poly-cis-dolichol + a di-trans,poly-cis-dolichyl beta-D-mannosyl phosphate = an alpha-D-Man-(1->2)-alpha-D-Man-(1->2)-alpha-D-Man-(1->3)-[alpha-D-Man-(1->2)-alpha-D-Man-(1->3)-[alpha-D-Man-(1->6)]-alpha-D-Man-(1->6)]-beta-D-Man-(1->4)-beta-D-GlcNAc-(1->4)-alpha-D-GlcNAc-diphospho-di-trans,poly-cis-dolichol + a di-trans,poly-cis-dolichyl phosphate + H(+) [RHEA:29535]
Member: 5'-deoxynucleotidase (EC 3.1.3.89). Genes: E3P99_00537 (A0A4T0FUW0)
  a 2'-deoxyribonucleoside 5'-phosphate + H2O = a 2'-deoxyribonucleoside + phosphate [RHEA:36167]
Member: ditrans,polycis-polyprenyl diphosphate synthase [(2E,6E)-farnesyl diphosphate specific] (EC 2.5.1.87). Genes: E3P99_01480 (A0A4T0FRF3)
  n isopentenyl diphosphate + (2E,6E)-farnesyl diphosphate = a di-trans,poly-cis-polyprenyl diphosphate + n diphosphate [RHEA:53008]
Other members. Genes: E3P99_04002 (A0A4T0FE73), E3P99_02220 (A0A4T0FNP3), E3P99_00347 (A0A4T0FVE7), E3P99_00252 (A0A4T0FZ64), E3P99_00540 (A0A4T0G099), E3P99_00271 (A0A4V4LUX5)
